Cholesterol biosynthesis II (via 24,25-dihydrolanosterol)

Organism: Saccharum spontaneum
Source: Plant Reactome R-SSP-1119286; GO: obsolete cholesterol biosynthetic process via 24,25-dihydrolanosterol (GO:0033488)

Inferred computationally, by protein orthology, from the curated rice pathway; names of forms and residue numbers follow that pathway's proteins.

Parent pathway: Fatty acid and lipid metabolism

Steps, following the curated links (steps without a link are placed after those that make their inputs):

Step 1. 4,4-dimethyl-5alpha-cholesta-8-en-3-beta-ol+O2+NAD(P)H->4alpha-hydroxymethyl-4beta-methyl-5alpha-cholesta-8-en-3beta-ol+H2O+NAD(P)+
Inputs: 4,4-dimethyl-5alpha-cholesta-8-en-3-beta-ol + O2 + NAD(P)H
Outputs: 4alpha-hydroxymethyl-4beta-methyl-5alpha-cholesta-8-en-3beta-ol + H2O + NAD(P)+
Location: cytosol
Catalysed by: Homologues of fatty acid hydroxylase (LOC_OS11G48020.1), C-4 methylsterol oxidase activity (EC 1.14.18.9)
Where:
  NAD(P)H = any of NADH, NADPH
  NAD(P)+ = any of NAD+, NADP+
  Homologues of fatty acid hydroxylase (LOC_OS11G48020.1) = any of Sspon.01G0050560-2D, Sspon.01G0034490-2C
Next: step 2

Step 2. 4alpha-hydroxymethyl-4beta-methyl-5alpha-cholesta-8-en-3beta-ol+O2+NAD(P)H->4alpha-formyl-4beta-methyl-5alpha-cholesta-8-en-3beta-ol+H2O+NAD(P)+
Inputs: 4alpha-hydroxymethyl-4beta-methyl-5alpha-cholesta-8-en-3beta-ol + O2 + NAD(P)H
Outputs: 4alpha-formyl-4beta-methyl-5alpha-cholesta-8-en-3beta-ol + H2O + NAD(P)+
Location: cytosol
Catalysed by: Homologues of fatty acid hydroxylase (LOC_OS11G48020.1), C-4 methylsterol oxidase activity (EC 1.14.18.9)
Next: step 3

Step 3. 4alpha-formyl-4beta-methyl-5alpha-cholesta-8-en-3beta-ol+O2+NAD(P)H->4alpha-carboxy-4beta-methyl-5alpha-cholesta-8-en-3beta-ol+H2O+NAD(P)+
Inputs: 4alpha-formyl-4beta-methyl-5alpha-cholesta-8-en-3beta-ol + O2 + NAD(P)H
Outputs: 4alpha-carboxy-4beta-methyl-5alpha-cholesta-8-en-3beta-ol + H2O + NAD(P)+
Location: cytosol
Catalysed by: Homologues of fatty acid hydroxylase (LOC_OS11G48020.1), C-4 methylsterol oxidase activity (EC 1.14.18.9)

Step 4. 4alpha-methyl-cholesta-8-enol+O2+NAD(P)H->4alpha-hydroxymethyl-5alpha-cholesta-8-en-3beta-ol+H2O+NAD(P)+
Inputs: 4alpha-methyl-cholesta-8-enol + O2 + NAD(P)H
Outputs: 4alpha-hydroxymethyl-5alpha-cholesta-8-en-3beta-ol + H2O + NAD(P)+
Location: cytosol
Catalysed by: Homologues of fatty acid hydroxylase (LOC_OS11G48020.1), C-4 methylsterol oxidase activity (EC 1.14.18.9)
Next: step 5

Step 5. 4alpha-hydroxymethyl-5alpha-cholesta-8-en-3beta-ol+O2+NAD(P)H->4alpha-formyl-5alpha-cholesta-8-en-3beta-ol+H2O+NAD(P)+
Inputs: 4alpha-hydroxymethyl-5alpha-cholesta-8-en-3beta-ol + O2 + NAD(P)H
Outputs: 4alpha-formyl-5alpha-cholesta-8-en-3beta-ol + H2O + NAD(P)+
Location: cytosol
Catalysed by: Homologues of fatty acid hydroxylase (LOC_OS11G48020.1), C-4 methylsterol oxidase activity (EC 1.14.18.9)
Next: step 6

Step 6. 4alpha-formyl-5alpha-cholesta-8-en-3beta-ol+O2+NAD(P)H->4alpha-carboxy-5alpha-cholesta-8-en-3beta-ol+H2O+NAD(P)+
Inputs: 4alpha-formyl-5alpha-cholesta-8-en-3beta-ol + O2 + NAD(P)H
Outputs: 4alpha-carboxy-5alpha-cholesta-8-en-3beta-ol + H2O + NAD(P)+
Location: cytosol
Catalysed by: Homologues of fatty acid hydroxylase (LOC_OS11G48020.1), C-4 methylsterol oxidase activity (EC 1.14.18.9)

Step 7. Farnesyl-diphosphate farnesyltransferase
Inputs: FAPP
Outputs: PPi + PSQPP
Location: cytosol
Catalysed by: Sspon.01G0030500-1P, obsolete farnesyl-diphosphate farnesyltransferase activity (EC 2.5.1.21)
Where:
  FAPP = 2-trans,6-trans-farnesyl diphosphate(3-)
  PSQPP = presqualene diphosphate
Next: step 8

Step 8. presqualene diphosphate+NAD(P)H->squalene+NAD(P)++diphosphate
Inputs: PSQPP + NAD(P)H
Outputs: SQNE + NAD(P)+ + PPi
Location: cytosol
Catalysed by: Sspon.01G0030500-1P, obsolete farnesyl-diphosphate farnesyltransferase activity (EC 2.5.1.21)
Where:
  SQNE = squalene

Step 9. zymostenol->lathosterol
Inputs: ZSOL
Outputs: lathosterol
Location: cytosol
Catalysed by: Homologues of 3-beta-hydroxysteroid-Delta-isomerase (LOC_OS01G01369.1), cholestenol delta-isomerase activity (EC 5.3.3.5)
Where:
  ZSOL = zymosterol
  lathosterol = 5alpha-cholest-7-en-3beta-ol
  Homologues of 3-beta-hydroxysteroid-Delta-isomerase (LOC_OS01G01369.1) = any of Sspon.03G0018170-1P, Sspon.03G0018170-1T, Sspon.03G0018170-2B, Sspon.03G0018170-3C, Sspon.03G0018170-3T

Participating genes (8): Sspon.01G0030500-1P, Sspon.01G0034490-2C, Sspon.01G0050560-2D, Sspon.03G0018170-1P, Sspon.03G0018170-1T, Sspon.03G0018170-2B, Sspon.03G0018170-3C, Sspon.03G0018170-3T